Pathway: Aminoacyl-tRNA biosynthesis - Bombyx mori (domestic silkworm)
KEGG pathway bmor00970
Organism: Bombyx mori (domestic silkworm) (Eukaryotes > Animals > Insects > Lepidoptera)
Projected from a reference pathway through KEGG orthologs, so not all of it need apply to this organism.
Class: Genetic Information Processing > Translation

[Reactions]
- L-Tyrosine => L-Tyrosyl-tRNA(Tyr). ATP + L-Tyrosine + tRNA(Tyr) <=> AMP + Diphosphate + L-Tyrosyl-tRNA(Tyr) (R02918, EC 6.1.1.1). Catalysed by tyrosyl-tRNA synthetase: TyrRS-m (101737306), TyrRS (101740690).
- L-Alanine => L-Alanyl-tRNA. ATP + L-Alanine + tRNA(Ala) <=> AMP + Diphosphate + L-Alanyl-tRNA (R03038, EC 6.1.1.7). Catalysed by alanyl-tRNA synthetase: AlaRS-m (101741795), AlaRS (693023).
- L-Arginine => L-Arginyl-tRNA(Arg). ATP + L-Arginine + tRNA(Arg) <=> AMP + Diphosphate + L-Arginyl-tRNA(Arg) (R03646, EC 6.1.1.19). Catalysed by arginyl-tRNA synthetase: ArgRS (101737924), ArgRS-m (101746251).
- L-Asparagine => L-Asparaginyl-tRNA(Asn). ATP + L-Asparagine + tRNA(Asn) <=> AMP + Diphosphate + L-Asparaginyl-tRNA(Asn) (R03648, EC 6.1.1.22). Catalysed by asparaginyl-tRNA synthetase: AsnRS-m (101739579), AsnRS (101742209).
- L-Asparaginyl-tRNA(Asn) => L-Aspartyl-tRNA(Asn). L-Asparaginyl-tRNA(Asn) + L-Glutamate + Orthophosphate + ADP <=> L-Aspartyl-tRNA(Asn) + L-Glutamine + ATP + H2O (R04212, EC 6.3.5.6). Catalysed by aspartyl-tRNA(Asn)/glutamyl-tRNA(Gln) amidotransferase subunit A: GatA (101746315); aspartyl-tRNA(Asn)/glutamyl-tRNA(Gln) amidotransferase subunit B: GatB (693097).
- L-Cysteine => L-Cysteinyl-tRNA(Cys). ATP + L-Cysteine + tRNA(Cys) <=> AMP + Diphosphate + L-Cysteinyl-tRNA(Cys) (R03650, EC 6.1.1.16). Catalysed by cysteinyl-tRNA synthetase: CysRS-m (101741861), CysRS (101737111).
- L-Glutamine => Glutaminyl-tRNA. ATP + L-Glutamine + tRNA(Gln) <=> AMP + Diphosphate + Glutaminyl-tRNA (R03652, EC 6.1.1.18). Catalysed by glutaminyl-tRNA synthetase: GlnRS (101746989).
- Glutaminyl-tRNA => L-Glutamyl-tRNA(Gln). Glutaminyl-tRNA + L-Glutamate + Orthophosphate + ADP <=> L-Glutamyl-tRNA(Gln) + L-Glutamine + ATP + H2O (R03905, EC 6.3.5.7). Catalysed by aspartyl-tRNA(Asn)/glutamyl-tRNA(Gln) amidotransferase subunit A: GatA; aspartyl-tRNA(Asn)/glutamyl-tRNA(Gln) amidotransferase subunit B: GatB.
- Glycine => Glycyl-tRNA(Gly). ATP + Glycine + tRNA(Gly) <=> AMP + Diphosphate + Glycyl-tRNA(Gly) (R03654, EC 6.1.1.14). Catalysed by glycyl-tRNA synthetase: GlyRS (692991).
- L-Histidine => L-Histidyl-tRNA(His). ATP + L-Histidine + tRNA(His) <=> AMP + Diphosphate + L-Histidyl-tRNA(His) (R03655, EC 6.1.1.21). Catalysed by histidyl-tRNA synthetase: HisRS (101743685).
- L-Isoleucine => L-Isoleucyl-tRNA(Ile). ATP + L-Isoleucine + tRNA(Ile) <=> AMP + Diphosphate + L-Isoleucyl-tRNA(Ile) (R03656, EC 6.1.1.5). Catalysed by isoleucyl-tRNA synthetase: IleRS-m (101736975), IleRS (101742308).
- L-Leucine => L-Leucyl-tRNA. ATP + L-Leucine + tRNA(Leu) <=> AMP + Diphosphate + L-Leucyl-tRNA (R03657, EC 6.1.1.4). Catalysed by leucyl-tRNA synthetase: LeuRS (101739599), LeuRS-m (101736198).
- L-Lysine => L-Lysyl-tRNA. ATP + L-Lysine + tRNA(Lys) <=> AMP + Diphosphate + L-Lysyl-tRNA (R03658, EC 6.1.1.6). Catalysed by lysyl-tRNA synthetase, class II: LysRS (101740883).
- L-Methionine => L-Methionyl-tRNA. ATP + L-Methionine + tRNA(Met) <=> AMP + Diphosphate + L-Methionyl-tRNA (R03659, EC 6.1.1.10). Catalysed by methionyl-tRNA synthetase: MetRS (101739633), MetRS-m (101735767).
- L-Methionyl-tRNA + 10-Formyltetrahydrofolate <=> Tetrahydrofolate + N-Formylmethionyl-tRNA (R03940, EC 2.1.2.9). Catalysed by methionyl-tRNA formyltransferase: 101740404.
- L-Phenylalanine => L-Phenylalanyl-tRNA(Phe). ATP + L-Phenylalanine + tRNA(Phe) <=> AMP + Diphosphate + L-Phenylalanyl-tRNA(Phe) (R03660, EC 6.1.1.20). Catalysed by phenylalanyl-tRNA synthetase alpha chain: PheRS-m (101738078), alpha-PheRS (100500762); phenylalanyl-tRNA synthetase beta chain: beta-PheRS (100499569).
- L-Proline => L-Prolyl-tRNA(Pro). ATP + L-Proline + tRNA(Pro) <=> AMP + Diphosphate + L-Prolyl-tRNA(Pro) (R03661, EC 6.1.1.15). Catalysed by prolyl-tRNA synthetase: ProRS-m (101736571); bifunctional glutamyl/prolyl-tRNA synthetase: GluProRS (101739247).
- L-Serine => L-Seryl-tRNA(Ser). ATP + L-Serine + tRNA(Ser) <=> AMP + Diphosphate + L-Seryl-tRNA(Ser) (R03662, EC 6.1.1.11). Catalysed by seryl-tRNA synthetase: SerRS (101743384), SerRS-m (101743331), Slimp (119628344).
- L-Threonine => L-Threonyl-tRNA(Thr). ATP + L-Threonine + tRNA(Thr) <=> AMP + Diphosphate + L-Threonyl-tRNA(Thr) (R03663, EC 6.1.1.3). Catalysed by threonyl-tRNA synthetase: ThrRS (101740700).
- L-Tryptophan => L-Tryptophanyl-tRNA(Trp). ATP + L-Tryptophan + tRNA(Trp) <=> AMP + Diphosphate + L-Tryptophanyl-tRNA(Trp) (R03664, EC 6.1.1.2). Catalysed by tryptophanyl-tRNA synthetase: TrpRS (101740812), TrpRS-m (101745867).
- L-Valine => L-Valyl-tRNA(Val). ATP + L-Valine + tRNA(Val) <=> AMP + Diphosphate + L-Valyl-tRNA(Val) (R03665, EC 6.1.1.9). Catalysed by valyl-tRNA synthetase: ValRS (101737531), ValRS-m (101739717).
- L-Aspartate => L-Aspartyl-tRNA(Asp). tRNA(Asp) + L-Aspartate + ATP <=> L-Aspartyl-tRNA(Asp) + Diphosphate + AMP (R05577, EC 6.1.1.12). Catalysed by aspartyl-tRNA synthetase: AspRS-m (119630206); aspartyl-tRNA synthetase: AspRS (101739619).
- L-Glutamate => L-Glutamyl-tRNA(Glu). tRNA(Glu) + L-Glutamate + ATP <=> L-Glutamyl-tRNA(Glu) + Diphosphate + AMP (R05578, EC 6.1.1.17). Catalysed by glutamyl-tRNA synthetase: GluRS-m (101738873); bifunctional glutamyl/prolyl-tRNA synthetase: GluProRS.
- L-Serine => L-Seryl-tRNA(Sec). ATP + L-Serine + tRNA(Sec) <=> AMP + Diphosphate + L-Seryl-tRNA(Sec) (R08218, EC 6.1.1.11). Catalysed by seryl-tRNA synthetase: SerRS, SerRS-m, Slimp.

[Other genes on the map]
- tRNA-Ala: tRNA-Ala [K14218]
- tRNA-Arg: tRNA-Arg [K14219]
- tRNA-Asn: tRNA-Asn [K14220]
- tRNA-Asp: tRNA-Asp [K14221]
- tRNA-Cys: tRNA-Cys [K14222]
- tRNA-Gln: tRNA-Gln [K14223]
- tRNA-Glu: tRNA-Glu [K14224]
- tRNA-Gly: tRNA-Gly [K14225]
- tRNA-His: tRNA-His [K14226]
- tRNA-Ile: tRNA-Ile [K14227]
- tRNA-Leu-1: tRNA-Leu [K14228]
- tRNA-Leu-2: tRNA-Leu [K14228]
- tRNA-Lys: tRNA-Lys [K14229]
- tRNA-Met: tRNA-Met [K14230]
- tRNA-Phe: tRNA-Phe [K14231]
- tRNA-Pro: tRNA-Pro [K14232]
- tRNA-Ser-1: tRNA-Ser [K14233]
- tRNA-Ser-2: tRNA-Ser [K14233]
- tRNA-Thr: tRNA-Thr [K14234]
- tRNA-Trp: tRNA-Trp [K14235]
- tRNA-Tyr: tRNA-Tyr [K14236]
- tRNA-Val: tRNA-Val [K14237]
